# RNA biosynthesis > RNA polymerase II-dependent transcription > transcription co-activation > MEDIATOR complex > head module > component MED18

Organism: Acer truncatum
Source: MapMan bin assignment (PLAZA 5.0)

Genes assigned to this bin (2):
- Atru.chr12.488
- Atru.chr1.3597

Identifier: 15.3.4.4.1.5
Parent bin: RNA biosynthesis > RNA polymerase II-dependent transcription > transcription co-activation > MEDIATOR complex > head module
